# Methane metabolism - Klebsiella planticola
KEGG pathway rpln00680
Organism: Klebsiella planticola (Prokaryotes > Bacteria > Enterobacteria > Klebsiella)
Projected from a reference pathway through KEGG orthologs, so not all of it need apply to this organism.
Class: Metabolism > Energy metabolism

Methane is metabolized principally by methanotrophs and methanogens in the global carbon cycle. Methanotrophs consume methane as the only source of carbon, while methanogens produce methane as a metabolic byproduct. Methylotrophs, which are microorganisms that can obtain energy for growth by oxidizing one-carbon compounds, such as methanol and methane, are situated between methanotrophs and methanogens. Methanogens can obtain energy for growth by converting a limited number of substrates to methane under anaerobic conditions. Three types of methanogenic pathways are known: CO2 to methane, methanol to methane, and acetate to methane. Methanogens use 2-mercaptoethanesulfonate (CoM; coenzyme M) as the terminal methyl carrier in methanogenesis and have four enzymes for CoM biosynthesis. Coenzyme B-Coenzyme M heterodisulfide reductase (Hdr), requiring for the final reaction steps of methanogenic pathway, is divided into two types: cytoplasmic HdrABC in most methanogens and membrane-bound HdrED in Methanosarcina species. In methanotrophs and methyltrophs methane is oxidized to form formaldehyde, which is at the diverging point for further oxidation to CO2 for energy source and assimilation for biosynthesis. There are three pathways that convert formaldehyde to C2 or C3 compounds: serine pathway, ribulose monophosphate pathway, and xylulose monophosphate pathway. The first two pathways are found in prokaryotes and the third is found in yeast. As a special case of methylotrophs, various amines can be used as carbon sources in trimethylamine metabolism.

Serine biosynthesis, glycerate-3P => serine (module M00020, complete in this genome):
(1) 3-Phospho-D-glycerate => 3-Phosphonooxypyruvate. 3-Phospho-D-glycerate + NAD+ <=> 3-Phosphonooxypyruvate + NADH + H+ (R01513, EC 1.1.1.95). Catalysed by D-3-phosphoglycerate dehydrogenase / 2-oxoglutarate reductase: B1209_04015, B1209_19220, B1209_19600.
(2) 3-Phosphonooxypyruvate => O-Phospho-L-serine. O-Phospho-L-serine + 2-Oxoglutarate <=> 3-Phosphonooxypyruvate + L-Glutamate (R04173, EC 2.6.1.52). Catalysed by phosphoserine aminotransferase: B1209_18025.
(3) O-Phospho-L-serine => L-Serine. O-Phospho-L-serine + H2O <=> L-Serine + Orthophosphate (R00582, EC 3.1.3.3). Catalysed by phosphoserine phosphatase: B1209_23245.

Formaldehyde assimilation, xylulose monophosphate pathway (module M00344, partly present):
(1) Formaldehyde => Glycerone. Reaction R01440. No gene is listed for this step.
(2) Glycerone => Glycerone phosphate. Reaction R01011. No gene is listed for this step.
(3) Glycerone phosphate <=> D-Fructose 1,6-bisphosphate. D-Fructose 1,6-bisphosphate <=> Glycerone phosphate + D-Glyceraldehyde 3-phosphate (R01068, EC 4.1.2.13). Catalysed by fructose-bisphosphate aldolase, class II: B1209_03985, B1209_26595; fructose-bisphosphate aldolase, class I: B1209_08050.
(4) D-Fructose 1,6-bisphosphate => D-Fructose 6-phosphate. D-Fructose 1,6-bisphosphate + H2O <=> D-Fructose 6-phosphate + Orthophosphate (R00762, EC 3.1.3.11). Catalysed by fructose-1,6-bisphosphatase II: B1209_00525, B1209_03960; fructose-1,6-bisphosphatase I: B1209_24395.

Further reactions:
* Glycine => L-Serine. 5,10-Methylenetetrahydrofolate + Glycine + H2O <=> Tetrahydrofolate + L-Serine (R00945, EC 2.1.2.1). Catalysed by glycine hydroxymethyltransferase: B1209_06190.
* 2-Phospho-D-glycerate <=> Phosphoenolpyruvate. 2-Phospho-D-glycerate <=> Phosphoenolpyruvate + H2O (R00658, EC 4.2.1.11). Catalysed by enolase 1/2/3: B1209_05030.
* Oxaloacetate => (S)-Malate. (S)-Malate + NAD+ <=> Oxaloacetate + NADH + H+ (R00342, EC 1.1.1.37). Catalysed by malate dehydrogenase: B1209_02460.
* Acetate <=> Acetyl phosphate. ATP + Acetate <=> ADP + Acetyl phosphate (R00315, EC 2.7.2.1). Catalysed by acetate kinase: B1209_07260.
* Acetyl phosphate <=> Acetyl-CoA. Acetyl-CoA + Orthophosphate <=> CoA + Acetyl phosphate (R00230, EC 2.3.1.8). Catalysed by phosphate acetyltransferase: B1209_07255.
* Acetate <=> Acetyl-CoA. ATP + Acetate + CoA <=> AMP + Diphosphate + Acetyl-CoA (R00235, EC 6.2.1.1). Catalysed by acetyl-CoA synthetase: B1209_25175.
* (2R)-3-Sulfolactate => 3-Sulfopyruvate. (2R)-3-Sulfolactate + NAD+ <=> 3-Sulfopyruvate + NADH + H+ (R07136, EC 1.1.1.37). Catalysed by malate dehydrogenase: B1209_02460.
* D-Fructose 6-phosphate => D-Fructose 1,6-bisphosphate. ATP + D-Fructose 6-phosphate <=> ADP + D-Fructose 1,6-bisphosphate (R00756, EC 2.7.1.11). Catalysed by 6-phosphofructokinase 1: B1209_26405, B1209_26610; 6-phosphofructokinase 2: B1209_10670.
* L-Serine => 5,10-Methylenetetrahydromethanopterin. L-Serine + 5,6,7,8-Tetrahydromethanopterin <=> 5,10-Methylenetetrahydromethanopterin + Glycine + H2O (R09099, EC 2.1.2.1). Catalysed by glycine hydroxymethyltransferase: B1209_06190.
* 2-Phospho-D-glycerate <=> 3-Phospho-D-glycerate (R01518, EC 5.4.2.11, 5.4.2.12). Catalysed by 2,3-bisphosphoglycerate-dependent phosphoglycerate mutase: gpmA (B1209_18905); 2,3-bisphosphoglycerate-independent phosphoglycerate mutase: B1209_00710; 2,3-bisphosphoglycerate-dependent phosphoglycerate mutase: B1209_23205.
* Formate => CO2. Formate + NAD+ <=> H+ + CO2 + NADH (R00519, EC 1.17.1.9). Catalysed by formate dehydrogenase major subunit: B1209_26625, B1209_26630; formate dehydrogenase iron-sulfur subunit: B1209_26635; formate dehydrogenase subunit gamma: B1209_26640.
* CO2 => Formate. CO2 + Hydrogen <=> Formate (R12754, EC 1.17.98.5). Catalysed by formate dehydrogenase (hydrogenase) / hydrogen-dependent carbon dioxide reductase: B1209_11070, B1209_11405, B1209_11410, B1209_25150, B1209_25155.
* Pyruvate => Phosphoenolpyruvate. ATP + Pyruvate + H2O <=> AMP + Phosphoenolpyruvate + Orthophosphate (R00199, EC 2.7.9.2). Catalysed by pyruvate, water dikinase: B1209_10795.
* S-(Hydroxymethyl)glutathione => S-Formylglutathione. S-(Hydroxymethyl)glutathione + NAD+ <=> S-Formylglutathione + NADH + H+ (R06983, EC 1.1.1.284). Catalysed by S-(hydroxymethyl)glutathione dehydrogenase / alcohol dehydrogenase: B1209_14435.
* S-Formylglutathione => Formate. S-Formylglutathione + H2O <=> Formate + Glutathione (R00527, EC 3.1.2.12). Catalysed by S-formylglutathione hydrolase: B1209_07790.

Modules complete in this genome:
* Serine biosynthesis, glycerate-3P => serine (M00020)
